Organism: Thermomonospora cellulosilytica. Proteins placed by automatic annotation (unreviewed entries).

Sub-pathway: L-kynurenine from L-tryptophan
Step 1 of 2: tryptophan 2,3-dioxygenase (EC 1.13.11.11). Genes: kynA (HNR21_004684, A0A7W3N1I6)
  L-tryptophan + O2 = N-formyl-L-kynurenine [RHEA:24536]

Pathway: L-tryptophan degradation via kynurenine pathway (amino-acid degradation) in Thermomonospora cellulosilytica.
